L-histidine biosynthesis in Breznakiella homolactica

Class: Amino-acid biosynthesis. Proteins placed by automatic annotation (unreviewed entries).

Sub-pathway: L-histidine from 5-phospho-alpha-D-ribose 1-diphosphate
Step 1 of 9: ATP phosphoribosyltransferase (EC 2.4.2.17). Genes: JFL75_06755 (A0A7T8BBZ8)
  1-(5-phospho-beta-D-ribosyl)-ATP + diphosphate = 5-phospho-alpha-D-ribose 1-diphosphate + ATP [RHEA:18473]
Step 3 of 9: phosphoribosyl-AMP cyclohydrolase (EC 3.5.4.19); phosphoribosyl-ATP diphosphatase (EC 3.6.1.31). Genes: hisE (JFL75_06775, A0A7T7XQJ1)
  1-(5-phospho-beta-D-ribosyl)-5'-AMP + H2O = 1-(5-phospho-beta-D-ribosyl)-5-[(5-phospho-beta-D-ribosylamino)methylideneamino]imidazole-4-carboxamide [RHEA:20049]
  1-(5-phospho-beta-D-ribosyl)-ATP + H2O = 1-(5-phospho-beta-D-ribosyl)-5'-AMP + diphosphate + H(+) [RHEA:22828]
Step 5 of 9: imidazole glycerol-phosphate synthase (EC 4.3.2.10). Genes: hisF (JFL75_06770, A0A7T7XQH2)
  5-[(5-phospho-1-deoxy-D-ribulos-1-ylimino)methylamino]-1-(5-phospho-beta-D-ribosyl)imidazole-4-carboxamide + L-glutamine = D-erythro-1-(imidazol-4-yl)glycerol 3-phosphate + 5-amino-1-(5-phospho-beta-D-ribosyl)imidazole-4-carboxamide + L-glutamate + H(+) [RHEA:24793]
Step 5 of 9: imidazole glycerol-phosphate synthase (EC 4.3.2.10); glutaminase (EC 3.5.1.2). Genes: hisH (JFL75_06765, A0A7T7XQK6)
  5-[(5-phospho-1-deoxy-D-ribulos-1-ylimino)methylamino]-1-(5-phospho-beta-D-ribosyl)imidazole-4-carboxamide + L-glutamine = D-erythro-1-(imidazol-4-yl)glycerol 3-phosphate + 5-amino-1-(5-phospho-beta-D-ribosyl)imidazole-4-carboxamide + L-glutamate + H(+) [RHEA:24793]
  L-glutamine + H2O = L-glutamate + NH4(+) [RHEA:15889]
Step 6 of 9: imidazoleglycerol-phosphate dehydratase (EC 4.2.1.19). Genes: hisB (JFL75_06760, A0A7T8BBP6)
  D-erythro-1-(imidazol-4-yl)glycerol 3-phosphate = 3-(imidazol-4-yl)-2-oxopropyl phosphate + H2O [RHEA:11040]
Step 7 of 9: histidinol-phosphate transaminase (EC 2.6.1.9). Genes: hisC (JFL75_06780, A0A7T7XQG4)
  L-histidinol phosphate + 2-oxoglutarate = 3-(imidazol-4-yl)-2-oxopropyl phosphate + L-glutamate [RHEA:23744]
Step 8 of 9: histidinol-phosphatase (EC 3.1.3.15). Genes: JFL75_18745 (A0A7T8BAF0)
  L-histidinol phosphate + H2O = L-histidinol + phosphate [RHEA:14465]
